# Protein biosynthesis > ribosome biogenesis > large ribosomal subunit (LSU) > LSU processome > pre-60S ribosomal subunit nuclear export > NOC export complexes > component NOC1/SWA2

Organism: Digitaria exilis
Source: MapMan bin assignment (PLAZA 5.0)

Genes assigned to this bin (2):
- Dexi2B01G0014230
- Dexi2A01G0015230

Identifier: 17.1.2.2.2.1.1
Parent bin: Protein biosynthesis > ribosome biogenesis > large ribosomal subunit (LSU) > LSU processome > pre-60S ribosomal subunit nuclear export > NOC export complexes
